Organism: Raphanus sativus. Proteins placed by automatic annotation (unreviewed entries).

Sub-pathway: AMP from adenine
Step 1 of 1: adenine phosphoribosyltransferase (EC 2.4.2.7). Genes: LOC108818446 (A0A6J0KG94), LOC108820007 (A0A6J0KKP6), LOC108822039 (A0A6J0KSH6), LOC108840088 (A0A6J0M8N0), LOC108847053 (A0A6J0MTC8), LOC108851447 (A0A6J0N862)
  AMP + diphosphate = 5-phospho-alpha-D-ribose 1-diphosphate + adenine [RHEA:16609]

Sub-pathway: AMP from adenosine
Step 1 of 1: adenosine kinase (EC 2.7.1.20). Genes: LOC108810101 (A0A6J0JPX6), LOC108818468 (A0A6J0KGB8), LOC108847771 (A0A6J0MXR5), LOC108861350 (A0A6J0P0X6)
  adenosine + ATP = AMP + ADP + H(+) [RHEA:20824]

Pathway: AMP biosynthesis via salvage pathway (purine metabolism) in Raphanus sativus.
